# Coenzyme metabolism > chlorophyll metabolism > chlorophyll catabolism

Organism: Sequoiadendron giganteum
Source: MapMan bin assignment (PLAZA 5.0)

Coenzyme metabolism > chlorophyll metabolism > chlorophyll catabolism > chlorophyllase (CLH) (7):
SEGI_24082, SEGI_17532, SEGI_36532, SEGI_15049, SEGI_16713, SEGI_20131, SEGI_38330

Coenzyme metabolism > chlorophyll metabolism > chlorophyll catabolism > chlorophyll dephytylase (CLD) (1):
SEGI_01401

Coenzyme metabolism > chlorophyll metabolism > chlorophyll catabolism > 7-hydroxymethyl chlorophyll(ide) a reductase (HCAR) (2):
SEGI_36405, SEGI_09547

Coenzyme metabolism > chlorophyll metabolism > chlorophyll catabolism > PAO-phyllobilin pathway (5):
SEGI_06704, SEGI_10909, SEGI_13865, SEGI_19097, SEGI_32230

Identifier: 7.13.2
Parent bin: Coenzyme metabolism > chlorophyll metabolism
Child terms with annotated genes: Coenzyme metabolism > chlorophyll metabolism > chlorophyll catabolism > chlorophyllase (CLH) (7); Coenzyme metabolism > chlorophyll metabolism > chlorophyll catabolism > chlorophyll dephytylase (CLD) (1); Coenzyme metabolism > chlorophyll metabolism > chlorophyll catabolism > 7-hydroxymethyl chlorophyll(ide) a reductase (HCAR) (2); Coenzyme metabolism > chlorophyll metabolism > chlorophyll catabolism > PAO-phyllobilin pathway (5)
